A KEGG organism pathway
Organism: Brevibacillus brevis (Prokaryotes > Bacteria > Bacilli > Brevibacillus)
The steps and any description are KEGG's general ones. This genome's genes are matched to them by orthology.

Reactions
- 3-[(3aS,4S,5R,7aS)-5-Hydroxy-7a-methyl-1-oxooctahydro-1H-inden-4-yl]-3-oxopropanoyl-CoA => Acetyl-CoA + (3aS,4S,5R,7aS)-5-Hydroxy-7a-methyl-1-oxooctahydro-1H-indene-4-carboxyl-CoA. 3-[(3aS,4S,5R,7aS)-5-Hydroxy-7a-methyl-1-oxooctahydro-1H-inden-4-yl]-3-oxopropanoyl-CoA + CoA <=> (3aS,4S,5R,7aS)-5-Hydroxy-7a-methyl-1-oxooctahydro-1H-indene-4-carboxyl-CoA + Acetyl-CoA (R13479, EC 2.3.1.16). Catalysed by acetyl-CoA acyltransferase: fadA (BBR47_48980).
- 9-Carboxy-6-methyl-3,7-dioxononanoyl-CoA => Acetyl-CoA + 7-Carboxy-4-methyl-5-oxoheptanoyl-CoA. 9-Carboxy-6-methyl-3,7-dioxononanoyl-CoA + CoA <=> 7-Carboxy-4-methyl-5-oxoheptanoyl-CoA + Acetyl-CoA (R13483, EC 2.3.1.16). Catalysed by acetyl-CoA acyltransferase: fadA.
- 3,24-Dioxocholest-4-en-26-oyl-CoA => Propanoyl-CoA + 3-Oxochol-4-en-24-oyl-CoA. 3,24-Dioxocholest-4-en-26-oyl-CoA + CoA <=> 3-Oxochol-4-en-24-oyl-CoA + Propanoyl-CoA (R13467, EC 2.3.1.16). Catalysed by acetyl-CoA acyltransferase: fadA.
- 3,22-Dioxochol-4-en-24-oyl-CoA => Acetyl-CoA + 3-Oxopregnene-20-carboxyl-CoA. 3,22-Dioxochol-4-en-24-oyl-CoA + CoA <=> 3-Oxopregnene-20-carboxyl-CoA + Acetyl-CoA (R13471, EC 2.3.1.16). Catalysed by acetyl-CoA acyltransferase: fadA.

This pathway is Steroid degradation - Brevibacillus brevis.
KEGG pathway bbe00984
Class: Metabolism > Xenobiotics biodegradation and metabolism
